MapMan bin: Cytoskeleton organisation > microtubular network > microtubule dynamics > cortical microtubule organisation > regulatory protein (IPGA)
Species: Avicennia marina
Database: MapMan bin assignment (PLAZA 5.0)
Identifier: 20.1.5.4.3
Parent bin: Cytoskeleton organisation > microtubular network > microtubule dynamics > cortical microtubule organisation

Genes assigned to this bin (3):
- MSTRG.13214
- MSTRG.14725
- MSTRG.7395
